# Multi-process regulation > phosphatidylinositol and inositol phosphate system > degradation > SAC phosphoinositide phosphatase activities > SAC-group-II  phosphoinositide 3-/4-phosphatase

Organism: Chenopodium quinoa
Source: MapMan bin assignment (MapMan store resource 546)

Genes assigned to this bin (4):
aur62002843-ra, aur62030485-ra, aur62030806-ra, aur62037308-ra

Identifier: 27.6.2.6.2
Parent bin: Multi-process regulation > phosphatidylinositol and inositol phosphate system > degradation > SAC phosphoinositide phosphatase activities
